One subsystem of EMBL GEMs Roseivivax halodurans JCM 10272, a genome-scale metabolic model of Roseivivax halodurans JCM 10272: 19 reactions and 27 genes.
The model file names no subsystems; reactions are grouped by the subsystem or pathway that their identifiers have in BiGG, VMH, KEGG or MetaCyc, so a group may be only a fragment of its pathway.

1. 3-deoxy-D-arabino-heptulosonate 7-phosphate synthetase, EC 2.5.1.54
   D-Erythrose 4-phosphate + H2O + Phosphoenolpyruvate -> 2-Dehydro-3-deoxy-D-arabino-heptonate 7-phosphate + Phosphate  (cytosol)
   Genes: WP_037259657.1

2. 3-dehydroquinate synthase, EC 4.2.3.4
   2-Dehydro-3-deoxy-D-arabino-heptonate 7-phosphate -> 3-Dehydroquinate + Phosphate  (cytosol)
   Genes: WP_037257794.1

3. 3-dehydroquinate dehydratase, irreversible, EC 4.2.1.10
   3-Dehydroquinate -> 3-Dehydroshikimate + H2O  (cytosol)
   Genes: WP_037258541.1 or WP_037259789.1

4. Shikimate dehydrogenase, EC 1.1.1.282
   3-Dehydroshikimate + H+ + Nicotinamide adenine dinucleotide phosphate - reduced <-> Nicotinamide adenine dinucleotide phosphate + Shikimate  (cytosol)
   Genes: WP_037259472.1 or WP_037266558.1 or WP_084782082.1

5. Shikimate kinase, EC 2.7.1.71
   ATP + Shikimate -> ADP + H+ + Shikimate 5-phosphate  (cytosol)
   Genes: WP_037257791.1

6. 3-phosphoshikimate 1-carboxyvinyltransferase, EC 2.5.1.19
   Phosphoenolpyruvate + Shikimate 5-phosphate <-> 5-O-(1-Carboxyvinyl)-3-phosphoshikimate + Phosphate  (cytosol)
   Genes: WP_037263828.1

7. Chorismate synthase, EC 4.2.3.5
   5-O-(1-Carboxyvinyl)-3-phosphoshikimate -> Chorismate + Phosphate  (cytosol)
   Genes: WP_037260798.1

8. Anthranilate synthase, EC 4.1.3.27
   Chorismate + L-Glutamine -> Anthranilate + L-Glutamate + H+ + Pyruvate  (cytosol)
   Genes: WP_037267196.1 or (WP_037257703.1 and WP_037262081.1)

9. Anthranilate phosphoribosyltransferase, EC 2.4.2.18
   Anthranilate + 5-Phospho-alpha-D-ribose 1-diphosphate -> Diphosphate + N-(5-Phospho-D-ribosyl)anthranilate  (cytosol)
   Genes: WP_037262084.1

10. Phosphoribosylanthranilate isomerase (irreversible), EC 5.3.1.24
   N-(5-Phospho-D-ribosyl)anthranilate -> 1-(2-Carboxyphenylamino)-1-deoxy-D-ribulose 5-phosphate  (cytosol)
   Genes: WP_037263815.1

11. Indole-3-glycerol-phosphate synthase, EC 4.1.1.48
   1-(2-Carboxyphenylamino)-1-deoxy-D-ribulose 5-phosphate + H+ -> C'-(3-Indolyl)-glycerol 3-phosphate + CO2 + H2O  (cytosol)
   Genes: WP_037262087.1

12. Tryptophan synthase (indoleglycerol phosphate), EC 4.2.1.20
   C'-(3-Indolyl)-glycerol 3-phosphate + L-Serine -> Glyceraldehyde 3-phosphate + H2O + L-Tryptophan  (cytosol)
   Genes: WP_037258829.1 and WP_037258858.1

13. Tryptophan synthase (indoleglycerol phosphate), EC 4.2.1.20
   C'-(3-Indolyl)-glycerol 3-phosphate -> Glyceraldehyde 3-phosphate + Indole  (cytosol)
   Genes: WP_037258858.1

14. Tryptophan synthase (indole), EC 4.2.1.20
   Indole + L-Serine -> H2O + L-Tryptophan  (cytosol)
   Genes: WP_037258829.1

15. Phenylalanine transaminase, EC 2.6.1.9
   2-Oxoglutarate + L-Phenylalanine <-> L-Glutamate + Phenylpyruvate  (cytosol)
   Genes: WP_037257709.1 or WP_037259274.1 or WP_037260410.1 or WP_037260669.1 or WP_037261113.1 or WP_037261831.1

16. Tyrosine transaminase, EC 2.6.1.1, 2.6.1.5, 2.6.1.57
   2-Oxoglutarate + L-Tyrosine <-> 3-(4-Hydroxyphenyl)pyruvate + L-Glutamate  (cytosol)
   Genes: WP_037257709.1 or WP_037259274.1 or WP_037260410.1 or WP_037261831.1

17. Chorismate mutase, EC 5.4.99.5
   Chorismate -> Prephenate  (cytosol)
   Genes: WP_084782297.1

18. Prephenate dehydrogenase, EC 1.3.1.12
   Nicotinamide adenine dinucleotide + Prephenate -> 3-(4-Hydroxyphenyl)pyruvate + CO2 + Nicotinamide adenine dinucleotide - reduced  (cytosol)
   Genes: WP_037259272.1 or WP_037263828.1 or WP_084782297.1

19. Prephenate dehydratase, EC 4.2.1.91
   H+ + Prephenate -> CO2 + H2O + Phenylpyruvate  (cytosol)
   Genes: WP_037260350.1

Subsystem: Tyrosine, Tryptophan, and Phenylalanine Metabolism